Organism: Mus musculus
Source: Rat Genome Database disease ontology annotations
Evidence codes: ISO sequence orthology

Genes annotated directly (4):
- Scn8a (sodium channel, voltage-gated, type VIII, alpha): ISO from ClinVar PMID:23708187
- Smc1a (structural maintenance of chromosomes 1A): ISO from ClinVar
- Cnksr2 (connector enhancer of kinase suppressor of Ras 2): ISO from ClinVar PMID:25741868
- Kcna1 (potassium voltage-gated channel, shaker-related subfamily, member 1): ISO from ClinVar PMID:25741868

Disease: dyscalculia
A learning disability involving a math disability can cause such difficulties as learning math concepts (such as quantity, place value, and time), difficulty memorizing math facts, difficulty organizing numbers, and understanding how problems are organized on the page.
Identifier: DOID:12568
Synonyms: acalculia; Acquired Dyscalculia; Developmental Dyscalculia; disorder of arithmetical skills; Dyscalculias; mathematics disorder
Parent terms: is a learning disability
